16bestgem Heterosigma akashiwo: 3-phosphoinositide degradation
Organism: Heterosigma akashiwo
5 reactions and 23 genes.

reaction | equation | compartment | EC | gene rule | PMID
3.1.3.67-RXN: 1-phosphatidyl-1D-myo-inositol-3,4,5-trisphosphate 3-phosphohydrolase | 1-phosphatidyl-1D-myo-inositol 3,4,5-trisphosphate + H2O => a 1-phosphatidyl-1D-myo-inositol 4,5-bisphosphate + phosphate | cytosol | - | H_akashiwo_Contig595_3_1 | -
PHOSPHATIDYLINOSITOL-BISPHOSPHATASE-RXN: IP3 phosphatase | a 1-phosphatidyl-1D-myo-inositol 4,5-bisphosphate + H2O => a 1-phosphatidyl-1D-myo-inositol 4-phosphate + phosphate | cytosol | - | (H_akashiwo_Contig363_3_1) or (H_akashiwo_Contig171_17_1) or (H_akashiwo_Contig182_12_1) or (H_akashiwo_Contig61_13_1) or (H_akashiwo_Contig279_6_1 and H_akashiwo_Contig279_8_1 and H_akashiwo_Contig969_2_1) or (H_akashiwo_Contig279_5_1) or (H_akashiwo_Contig279_8_1) or (H_akashiwo_Contig234_18_1 and H_akashiwo_Contig61_13_1) or (H_akashiwo_Contig897_11_1 and H_akashiwo_Contig1312_1_1) or (H_akashiwo_Contig279_6_1) or (H_akashiwo_Contig234_18_1) or (H_akashiwo_Contig100_22_1) or (H_akashiwo_Contig146_15_1) or (H_akashiwo_Contig171_16_1) | -
PHOSPHATIDYLINOSITOL-3-PHOSPHATASE-RXN: 1-phosphatidyl-1D-myo-inositol-3-phosphate 3-phosphohydrolase | a 1-phosphatidyl-1D-myo-inositol 3-phosphate + H2O => a 1-phosphatidyl-1D-myo-inositol + phosphate | cytosol | - | (H_akashiwo_Contig84_2_1) or (H_akashiwo_Contig545_3_1) or (H_akashiwo_Contig84_3_1) or (H_akashiwo_Contig84_1_1) or (H_akashiwo_Contig1004_2_1) or (H_akashiwo_Contig5_42_1) or (H_akashiwo_Contig1726_1_1 and H_akashiwo_Contig1667_3_1) or (H_akashiwo_Contig171_17_1) | -
RXN-10036: 1-phosphatidyl-1D-myo-inositol-3,4,5-trisphosphate 5-phosphohydrolase | 1-phosphatidyl-1D-myo-inositol 3,4,5-trisphosphate + H2O => a 1-phosphatidyl-1D-myo-inositol 3,4-bisphosphate + phosphate | cytosol | - | (H_akashiwo_Contig234_18_1 and H_akashiwo_Contig61_13_1) or (H_akashiwo_Contig171_17_1) or (H_akashiwo_Contig279_6_1 and H_akashiwo_Contig279_8_1 and H_akashiwo_Contig969_2_1) | -
RXN-10947 | a 1-phosphatidyl-1D-myo-inositol 3,4-bisphosphate + H2O => a 1-phosphatidyl-1D-myo-inositol 4-phosphate + phosphate | cytosol | - | H_akashiwo_Contig595_3_1 | -